A KEGG organism pathway
Organism: Francisella noatunensis subsp. noatunensis (Prokaryotes > Bacteria > other Gammaproteobacteria > Francisella)
Derived from the reference map by orthology, which does not show that the pathway is active here.

## Reaction sequence 1
1. UDP => dUDP. dUDP + Thioredoxin disulfide + H2O <=> Thioredoxin + UDP (R02018, EC 1.17.4.1). Catalysed by ribonucleoside-diphosphate reductase alpha chain: FSC774_02190; ribonucleoside-diphosphate reductase beta chain: FSC774_02180.
2. dUDP <=> dUTP. ATP + dUDP <=> ADP + dUTP (R02331, EC 2.7.4.6). Catalysed by nucleoside-diphosphate kinase: ndk (FSC774_00950).
3. dUTP => dUMP. dUTP + H2O <=> dUMP + Diphosphate (R02100, EC 3.6.1.23). Catalysed by dUTP diphosphatase: dut (FSC774_07780).
4. dUMP => dTMP. dUMP + 5,10-Methylenetetrahydrofolate <=> Dihydrofolate + dTMP (R02101, EC 2.1.1.45). Catalysed by thymidylate synthase: FSC774_06505.
5. dTMP => dTDP. ATP + dTMP <=> ADP + dTDP (R02094, EC 2.7.4.9). Catalysed by dTMP kinase: FSC774_08150.
6. dTDP <=> dTTP. ATP + dTDP <=> ADP + dTTP (R02093, EC 2.7.4.6). Catalysed by nucleoside-diphosphate kinase: ndk.

## Reaction sequence 2
1. UMP <=> UDP. ATP + UMP <=> ADP + UDP (R00158, EC 2.7.4.22). Catalysed by uridylate kinase: FSC774_07800.
2. UDP <=> UTP. ATP + UDP <=> ADP + UTP (R00156, EC 2.7.4.6). Catalysed by nucleoside-diphosphate kinase: ndk.
3. UTP => CTP. ATP + UTP + Ammonia <=> ADP + Orthophosphate + CTP (R00571, EC 6.3.4.2). Catalysed by CTP synthase: FSC774_00945. Alternatively: ATP + UTP + L-Glutamine + H2O <=> ADP + Orthophosphate + CTP + L-Glutamate (R00573, EC 6.3.4.2). Catalysed by CTP synthase: FSC774_00945.
4. CTP <=> CDP. ATP + CDP <=> ADP + CTP (R00570, EC 2.7.4.6). Catalysed by nucleoside-diphosphate kinase: ndk.

## Reaction sequence 3
1. ADP => dADP. dADP + Thioredoxin disulfide + H2O <=> Thioredoxin + ADP (R02017, EC 1.17.4.1). Catalysed by ribonucleoside-diphosphate reductase alpha chain: FSC774_02190; ribonucleoside-diphosphate reductase beta chain: FSC774_02180.
2. dADP => dATP. ATP + dADP <=> ADP + dATP (R01137, EC 2.7.4.6). Catalysed by nucleoside-diphosphate kinase: ndk.
3. New starting compound: GDP => dGDP. dGDP + Thioredoxin disulfide + H2O <=> GDP + Thioredoxin (R02019, EC 1.17.4.1). Catalysed by ribonucleoside-diphosphate reductase alpha chain: FSC774_02190; ribonucleoside-diphosphate reductase beta chain: FSC774_02180.
4. dGDP => dGTP. ATP + dGDP <=> ADP + dGTP (R01857, EC 2.7.4.6). Catalysed by nucleoside-diphosphate kinase: ndk.
5. New starting compound: CDP => dCDP. dCDP + Thioredoxin disulfide + H2O <=> Thioredoxin + CDP (R02024, EC 1.17.4.1). Catalysed by ribonucleoside-diphosphate reductase alpha chain: FSC774_02190; ribonucleoside-diphosphate reductase beta chain: FSC774_02180.
6. dCDP <=> dCTP. ATP + dCDP <=> ADP + dCTP (R02326, EC 2.7.4.6). Catalysed by nucleoside-diphosphate kinase: ndk.
7. New starting compound: UDP => dUDP. Reaction R02018 (FSC774_02190, FSC774_02180), as in step 1 of reaction sequence 1.
8. dUDP <=> dUTP. Reaction R02331 (ndk), as in step 2 of reaction sequence 1.

## Reaction sequence 4
1. L-Glutamine => Carbamoyl phosphate. 2 ATP + L-Glutamine + HCO3- + H2O <=> 2 ADP + Orthophosphate + L-Glutamate + Carbamoyl phosphate (R00575, EC 6.3.5.5). Catalysed by carbamoyl-phosphate synthase large subunit: carB (FSC774_08820); carbamoyl-phosphate synthase small subunit: carA (FSC774_08815).
2. Carbamoyl phosphate => N-Carbamoyl-L-aspartate. Carbamoyl phosphate + L-Aspartate <=> Orthophosphate + N-Carbamoyl-L-aspartate (R01397, EC 2.1.3.2). Catalysed by aspartate carbamoyltransferase catalytic subunit: pyrB (FSC774_08825).
3. N-Carbamoyl-L-aspartate <=> (S)-Dihydroorotate. (S)-Dihydroorotate + H2O <=> N-Carbamoyl-L-aspartate (R01993, EC 3.5.2.3). Catalysed by dihydroorotase: FSC774_09495.
4. (S)-Dihydroorotate <=> Orotate. (S)-Dihydroorotate + Quinone <=> Orotate + Hydroquinone (R01868, EC 1.3.5.2). Catalysed by dihydroorotate dehydrogenase: FSC774_09425.
5. Orotate + 5-Phospho-alpha-D-ribose 1-diphosphate <=> Orotidine 5'-phosphate. Orotidine 5'-phosphate + Diphosphate <=> Orotate + 5-Phospho-alpha-D-ribose 1-diphosphate (R01870, EC 2.4.2.10). Catalysed by orotate phosphoribosyltransferase: pyrE (FSC774_04195).
6. Orotidine 5'-phosphate => UMP. Orotidine 5'-phosphate <=> UMP + CO2 (R00965, EC 4.1.1.23). Catalysed by orotidine-5'-phosphate decarboxylase: pyrF (FSC774_09420).

## Further reactions
- Uridine => UMP. ATP + Uridine <=> ADP + UMP (R00964, EC 2.7.1.48). Catalysed by uridine kinase: udk (FSC774_02920).
- Uridine => UMP. UTP + Uridine <=> UDP + UMP (R00967). Catalysed by uridine kinase: udk.
- Uridine => UMP. GTP + Uridine <=> GDP + UMP (R00968, EC 2.7.1.48). Catalysed by uridine kinase: udk.
- Uridine => UMP. ITP + Uridine <=> IDP + UMP (R00970). Catalysed by uridine kinase: udk.
- Uridine => UMP. dGTP + Uridine <=> dGDP + UMP (R01880). Catalysed by uridine kinase: udk.
- Uridine => UMP. dTTP + Uridine <=> dTDP + UMP (R02097). Catalysed by uridine kinase: udk.
- Uridine => UMP. dCTP + Uridine <=> dCDP + UMP (R02327). Catalysed by uridine kinase: udk.
- Uridine => UMP. dUTP + Uridine <=> dUDP + UMP (R02332). Catalysed by uridine kinase: udk.
- dUMP => dUDP. ATP + dUMP <=> ADP + dUDP (R02098, EC 2.7.4.9). Catalysed by dTMP kinase: FSC774_08150.
- Deoxyuridine => dUMP. ATP + Deoxyuridine <=> ADP + dUMP (R02099, EC 2.7.1.21). Catalysed by thymidine kinase: FSC774_04615.
- Thymidine => dTMP. ATP + Thymidine <=> ADP + dTMP (R01567, EC 2.7.1.21). Catalysed by thymidine kinase: FSC774_04615.
- Cytidine => CMP. ATP + Cytidine <=> ADP + CMP (R00513, EC 2.7.1.48). Catalysed by uridine kinase: udk.
- Cytidine => CMP. UTP + Cytidine <=> UDP + CMP (R00516). Catalysed by uridine kinase: udk.
- CMP <=> CDP. ATP + CMP <=> ADP + CDP (R00512, EC 2.7.4.25). Catalysed by CMP/dCMP kinase: FSC774_05855.
- dCMP <=> dCDP. ATP + dCMP <=> ADP + dCDP (R01665, EC 2.7.4.25). Catalysed by CMP/dCMP kinase: FSC774_05855.
- 2'-Deoxy-5-hydroxymethylcytidine-5'-diphosphate => 2'-Deoxy-5-hydroxymethylcytidine-5'-triphosphate. 2'-Deoxy-5-hydroxymethylcytidine-5'-diphosphate + ATP <=> 2'-Deoxy-5-hydroxymethylcytidine-5'-triphosphate + ADP (R00139, EC 2.7.4.6). Catalysed by nucleoside-diphosphate kinase: ndk.
- Deoxycytidine => Deoxyuridine. Deoxycytidine + H2O <=> Deoxyuridine + Ammonia (R02485, EC 3.5.4.5). Catalysed by cytidine deaminase: FSC774_05405.
- dCTP => dUTP. dCTP + H2O <=> dUTP + Ammonia (R02325, EC 3.5.4.13). Catalysed by dCTP deaminase: FSC774_04965.
- Cytidine => CMP. GTP + Cytidine <=> GDP + CMP (R00517, EC 2.7.1.48). Catalysed by uridine kinase: udk.
- Cytidine => CMP. dATP + Cytidine <=> dADP + CMP (R01548). Catalysed by uridine kinase: udk.
- Cytidine => Uridine. Cytidine + H2O <=> Uridine + Ammonia (R01878, EC 3.5.4.5). Catalysed by cytidine deaminase: FSC774_05405.
- Cytidine => CMP. dGTP + Cytidine <=> dGDP + CMP (R02091). Catalysed by uridine kinase: udk.
- Cytidine => CMP. dCTP + Cytidine <=> dCDP + CMP (R02371). Catalysed by uridine kinase: udk.
- Cytidine => CMP. dUTP + Cytidine <=> dUDP + CMP (R02372). Catalysed by uridine kinase: udk.

This pathway is Pyrimidine metabolism - Francisella noatunensis subsp. noatunensis.
KEGG pathway fnn00240
Class: Metabolism > Nucleotide metabolism

## Modules complete in this genome
- Pyrimidine ribonucleotide biosynthesis, UMP => UDP/UTP,CDP/CTP (M00052)
- Deoxyribonucleotide biosynthesis, ADP/GDP/CDP/UDP => dATP/dGTP/dCTP/dUTP (M00053)
- Pyrimidine deoxyribonucleotide biosynthesis, UDP => dTTP (M00938)
